SNARE interactions in vesicular transport - Anastrepha ludens (Mexican fruit fly)
KEGG pathway alud04130
Organism: Anastrepha ludens (Mexican fruit fly) (Eukaryotes > Animals > Insects > Diptera)
Derived from the reference map by orthology, which does not show that the pathway is active here.
Class: Genetic Information Processing > Folding, sorting and degradation

Interactions and regulation (reference wiring, genes placed by orthology):
* Syb/128860238 [VAMP2] activates Syx1A.
* Ykt6 activates the complex of Vti1b/Vti1a + 128859774 [STX8] + Syx7.
* Bet1 activates the complex of Sec22 + Membrin + Syx5.
* Sec22 activates the complex of Sec20 + Use1 + Syx18.

Genes:
* Syx1A (128855426): syntaxin-1A [K04560]
* Syx7 (128860432): syntaxin-7 [K08488]
* Syx16 (128856855): syntaxin-16 [K08489]
* Syx5 (128863463): syntaxin-5 [K08490]
* Syx17 (128861211): syntaxin-17 [K08491]
* Syx18 (128857901): syntaxin-18 [K08492]
* Vti1b (128855647): vesicle transport through interaction with t-SNAREs homolog 1A [K08493]
* Vti1a (128863811): vesicle transport through interaction with t-SNAREs homolog 1A [K08493]
* Gos28 (128859923): Golgi SNAP receptor complex member 1 [K08495]
* Membrin (128859742): probable Golgi SNAP receptor complex member 2 [K08496]
* Sec20 (128860247): vesicle transport protein SEC20 [K08497]
* 128866631: syntaxin-6-like isoform X1 [K08498]
* 128866952: syntaxin-6-like isoform X1 [K08498]
* 128859774: syntaxin-8 [K08501]
* Bet1 (128860419): BET1 homolog [K08504]
* Use1 (128859556): vesicle transport protein USE1 [K08507]
* Snap29 (128867641): synaptosomal-associated protein 29 [K08509]
* 128860238: neuronal synaptobrevin isoform X1 [K13504]
* Syb (128866977): synaptobrevin isoform X1 [K13504]
* Vamp7 (128858289): vesicle-associated membrane protein 7 [K08515]
* Ykt6 (128857795): synaptobrevin homolog YKT6 [K08516]
* Sec22 (128858945): vesicle-trafficking protein SEC22b [K08517]
